L-cysteine biosynthesis in Celeribacter persicus

Class: Amino-acid biosynthesis. Proteins placed by automatic annotation (unreviewed entries).

Sub-pathway: L-cysteine from L-serine
Step 1 of 2: serine O-acetyltransferase (EC 2.3.1.30). Genes: C8N42_11434 (A0A2T5HAF5)
  L-serine + acetyl-CoA = O-acetyl-L-serine + CoA [RHEA:24560]
